Secondary metabolism > betaines > glycinebetaine biosynthesis > betaine-aldehyde dehydrogenase
Panicum hallii, MapMan bin assignment (PLAZA 5.0)

Identifier: 9.3.1.2
Parent bin: Secondary metabolism > betaines > glycinebetaine biosynthesis

Genes assigned to this bin (2):
- Pahal.6G202100
- Pahal.7G180800
